# Inositol phosphate metabolism - Maribacter litopenaei
KEGG pathway mlio00562
Organism: Maribacter litopenaei (Prokaryotes > Bacteria > Bacteroidota > Maribacter)
Genes are placed on KEGG's reference pathway by orthology. The organism may not use every step.
Only part of this genome's gene assignments is listed here.
Class: Metabolism > Carbohydrate metabolism

[Reactions]
* myo-Inositol => D-Glucuronate. myo-Inositol + Oxygen <=> D-Glucuronate + H2O (R01184, EC 1.13.99.1). Catalysed by inositol oxygenase: NYZ99_13325.
